Mycoplasmopsis edwardii felid995
================================

Carbohydrate-active enzymes of this genome, by CAZy family (locus or protein name [GenBank protein]).
Taxonomy ID: 53558
Lineage: cellular organisms; Bacteria; Bacillati; Mycoplasmatota; Mycoplasmoidales; Metamycoplasmataceae; Mycoplasmopsis
Glycoside Hydrolases (GH) in 7 proteins; GlycosylTransferases (GT) in 1 proteins; Carbohydrate Esterases (CE) in 1 proteins; Carbohydrate-Binding Modules (CBM) in 1 proteins

GH13
  Me_995_000020 [WBP84074.1]
  Me_995_000031 [WBP84085.1]
  Me_995_000027 [WBP84081.1]
GH65
  Me_995_000032 [WBP84086.1]
  Me_995_000037 (fragment) [WBP84091.1]
GH84
  Me_995_000399 [WBP83780.1]
GTnc
  Me_995_000368 [WBP83749.1]
CE9
  Me_995_000271 (NagA) [WBP84292.1]
CBM48+GH13
  Me_995_000030 [WBP84084.1]